DPEP1
Organism: Homo sapiens
Modification: phosphorylation
Evidence: text mining, prediction, high-throughput screens or automatic expansion of pathway diagrams; not curated as such by hand; the effect may be indirect
Protein name: Dipeptidase 1

Proteins and sites reported downstream:
1. GSK3B: Ser9 [Sparser; PMID 18243161]
2. RELA: Ser529 [REACH, Sparser; PMID 18243161]; Ser536 [REACH, Sparser; PMID 18243161]